A pathway in Bos taurus.

How the pathway is wired (the order is not curated; it follows the arrows of the diagram):
1. 7-Dehydrocholesterol is converted to Cholecalciferol
2. Cholecalciferol is converted to 25-hydroxycholecalciferol (catalysed by CYP2R1)
3. 25-hydroxycholecalciferol is converted to 1,25-dihydroxycholecalciferol:Vitamin D receptor agonists complex (catalysed by CYP27B1)
4. Kidney -- REN
5. AGT -- Liver
6. AGT is converted to Angiotensin I (stimulated by REN)
7. Angiotensin I -- ([Apoptosis], [Fibrosis], [Inflammation])
8. Angiotensin I is converted to Angiotensin II (catalysed by ACE)
9. Angiotensin II is converted to Angiotensin I (catalysed by ACE2)
10. Angiotensin II binds AGTR2
11. Angiotensin II binds AGTR1
12. AGTR2 is converted to & anti-proliferation (dashed line)
13. AGTR1 is converted to Increase in Na, K retention, Increase vasoconstriction ([Cytokines and inflammation], [ROS production]) (dashed line)
14. AGTR1 stimulates Aldosterone
15. 1,25-dihydroxycholecalciferol inhibits REN
16. S inhibits ACE2
17. 1,25-dihydroxycholecalciferol stimulates ACE2 (PMID 32685191)
18. 1,25-dihydroxycholecalciferol -- Strong immunity

Members (8): AGT, AGTR1, AGTR2, CYP2R1, ACE2, REN, CYP27B1, ACE

Compounds: Aldosterone (Wikidata Q184564), 1,25-dihydroxycholecalciferol (CHEBI:17823), Vitamin D receptor agonists (CHEBI:139503), 25-hydroxycholecalciferol (CHEBI:17933), Angiotensin I (CHEBI:2718), 7-Dehydrocholesterol (CHEBI:17759), Cholecalciferol (CHEBI:28940), Angiotensin II (HMDB01035)

Pathway name: Non-classical role of vitamin D
Bos taurus pathway, WikiPathways WP5133
This pathway was inferred from Homo sapiens pathway WP5133.gpml (WP5133_r136741) with a 100.0% conversion rate.
Classified as: vitamin D metabolic pathway; vitamin D signaling pathway; diabetes mellitus; COVID-19; hypertension

Vitamin D is known for its participation in various skeletal and non-skeletal muscle homeostasis. In addition to Calcium (Ca²⁺) and phosphorous (P) absorption, its association with CVD, hypertention, cancer, obesity, diabetes and immune system has been reported. It actively participates in the regulation of cardiovascular system through Renin Angiotensin Aldosterone System (RAAS). Renin is secreted by the kidney and it activates the formation of angiotensin II that leads to the decreased production of nitric oxide (NO) and increased endothelial vascular dysfunction (Pérez-Hernández et al., 2016). Vitamin D causes the insulin release, facilitates muscle contraction and glucose uptake by enhancing the activity of glucose transporter 4 (GLUT4) channels in the cells (Berridge, 2017) and reduces the aldosterone . From last few years vitamin D has gained special attention as immunomodulatory agent. The immunologic cells such as B cells, T cells, and antigen presenting cells express vitamin D receptors on their cells as well as are capable of synthesizing vitamin D metabolites especially calcitriol. The beneficial effects of vitamin D are linked with both innate and adaptive immune systems. During vitamin D deficiency an unwanted production of pro-inflammatory cytokines cause atherosclerotic lesions and atherogenesis. These conditions lead to increased vasoconstriction and decreased vasodilation, endothelial dysfunction, and alleviated nitric oxide formation. Furthermore, the expression of angiotensin-converting enzyme 2 (ACE2; responsible for the retrospective production of Ang1-7 form Ang II) is also reduced in vitamin D deficient subjects. Such individuals are more vulnerable to infectious diseases, especially, recent pandemic of COVID-19 (Malek Mahdavi, 2020).

Linked pathways: Cytokines and inflammation; Vasodilation; ROS production; Apoptosis; Fibrosis; Inflammation
Diagram labels: Skin; UV (295-320 nm); Blood stream; SARS glycoprotein spike; SARS Cov-2 with genome
Notes on components:
- AGT: "Angiotensinogen" originally
- AGTR1: "Type-1 angiotensin II receptor" originally
- AGTR2: "Type-2 angiotensin II receptor" originally
- CYP2R1: "25-hydroxylase" originally
- AGTR1: "Renal Type-1 angiotensin II receptor" originally
- REN: "Renin" originally
- CYP27B1: "1-alpha-hydroxylase" originally
References:
- McLachlan CS (2020) The angiotensin-converting enzyme 2 (ACE2) receptor in the prevention and treatment of COVID-19 are distinctly different paradigms. Clin Hypertens. PMID 32685191